A KEGG organism pathway
Organism: Mesomycoplasma lagogenitalium (Prokaryotes > Bacteria > Mycoplasmatota > Mesomycoplasma)
Genes are placed on KEGG's reference pathway by orthology. The organism may not use every step.
Only part of this genome's gene assignments is listed here.

## Reactions
  D-Glucose 1-phosphate => UDP-glucose. UTP + D-Glucose 1-phosphate <=> Diphosphate + UDP-glucose (R00289, EC 2.7.7.9). Catalysed by UTP--glucose-1-phosphate uridylyltransferase: QEG99_04040.
  beta-D-Glucose 1-phosphate <=> D-Glucose 6-phosphate (R11310, EC 5.4.2.6). Catalysed by beta-phosphoglucomutase: pgmB (QEG99_00490).
  Starch <=> Dextrin + Maltose (R02112, EC 3.2.1.1). Catalysed by maltose alpha-D-glucosyltransferase / alpha-amylase: QEG99_00470.
  Maltose <=> alpha,alpha-Trehalose (R01557, EC 5.4.99.16). Catalysed by maltose alpha-D-glucosyltransferase / alpha-amylase: QEG99_00470.
  Maltodextrin => Maltose. Maltodextrin + H2O <=> Maltose (R11262, EC 3.2.1.1). Catalysed by maltose alpha-D-glucosyltransferase / alpha-amylase: QEG99_00470.

Name of this pathway: Starch and sucrose metabolism - Mesomycoplasma lagogenitalium
KEGG pathway mlag00500
Class: Metabolism > Carbohydrate metabolism
